Organism: Aerococcus tenax. Proteins placed by automatic annotation (unreviewed entries).

Other members. Genes: F6I34_01050 (A0A329NA98)

Pathway: L-methionine biosynthesis via salvage pathway (amino-acid biosynthesis) in Aerococcus tenax.
